Adenosylcobalamin biosynthesis in Chitinasiproducens palmae

Class: Cofactor biosynthesis. Proteins placed by automatic annotation (unreviewed entries).

Sub-pathway: cob(II)yrinate a,c-diamide from precorrin-2 (aerobic route)
Step 1 of 10: precorrin-2 C(20)-methyltransferase (EC 2.1.1.130). Genes: SAMN05216551_10965 (A0A1H2PRZ0)
  precorrin-2 + S-adenosyl-L-methionine = precorrin-3A + S-adenosyl-L-homocysteine + H(+) [RHEA:16841]

Sub-pathway: cob(II)yrinate a,c-diamide from sirohydrochlorin (anaerobic route)
Step 6 of 10: cobalt-precorrin-5B (C(1))-methyltransferase (EC 2.1.1.195). Genes: cbiD (SAMN05216551_10969, A0A1H2PS00)
  Co-precorrin-5B + S-adenosyl-L-methionine = Co-precorrin-6A + S-adenosyl-L-homocysteine [RHEA:26285]

Sub-pathway: adenosylcobalamin from cob(II)yrinate a,c-diamide
Step 2 of 7: corrinoid adenosyltransferase (EC 2.5.1.17). Genes: SAMN05216551_10963 (A0A1H2PTT7)
  2 cob(II)alamin + reduced [electron-transfer flavoprotein] + 2 ATP = 2 adenosylcob(III)alamin + 2 triphosphate + oxidized [electron-transfer flavoprotein] + 3 H(+) [RHEA:28671]
  2 cob(II)yrinate a,c diamide + reduced [electron-transfer flavoprotein] + 2 ATP = 2 adenosylcob(III)yrinate a,c-diamide + 2 triphosphate + oxidized [electron-transfer flavoprotein] + 3 H(+) [RHEA:11528]
Step 5 of 7: adenosylcobinamide-phosphate guanylyltransferase (EC 2.7.7.62); adenosylcobinamide kinase (EC 2.7.1.156). Genes: SAMN05216551_10957 (A0A1H2PRY7)
  adenosylcob(III)inamide phosphate + GTP + H(+) = adenosylcob(III)inamide-GDP + diphosphate [RHEA:22712]
  adenosylcob(III)inamide + ATP = adenosylcob(III)inamide phosphate + ADP + H(+) [RHEA:15769]
  adenosylcob(III)inamide + GTP = adenosylcob(III)inamide phosphate + GDP + H(+) [RHEA:15765]
Step 7 of 7: adenosylcobinamide-GDP ribazoletransferase (EC 2.7.8.26). Genes: cobS (SAMN05216551_10949, A0A1H2PRX9)
  alpha-ribazole + adenosylcob(III)inamide-GDP = adenosylcob(III)alamin + GMP + H(+) [RHEA:16049]
  alpha-ribazole 5'-phosphate + adenosylcob(III)inamide-GDP = adenosylcob(III)alamin 5'-phosphate + GMP + H(+) [RHEA:23560]

Not placed at a step:
Member: threonine-phosphate decarboxylase (EC 4.1.1.81). Genes: SAMN05216551_10954 (A0A1H2PRX7)
  O-phospho-L-threonine + H(+) = (R)-1-aminopropan-2-yl phosphate + CO2 [RHEA:11492]
Other members. Genes: cobD (SAMN05216551_10955, A0A1H2PRY0), cobQ (SAMN05216551_10956, A0A1H2PRY5), SAMN05216551_10964 (A0A1H2PRY8), SAMN05216551_10970 (A0A1H2PRZ1), SAMN05216551_10966 (A0A1H2PRZ3), SAMN05216551_10971 (A0A1H2PS23), SAMN05216551_10968 (A0A1H2PSV0), cobD (SAMN05216551_11412, A0A1H2PWH8)
